Alanine, aspartate and glutamate metabolism - Paenibacillus hexagrammi
KEGG pathway phex00250
Organism: Paenibacillus hexagrammi (Prokaryotes > Bacteria > Bacilli > Paenibacillus)
Projected from a reference pathway through KEGG orthologs, so not all of it need apply to this organism.
Only part of this genome's gene assignments is listed here.
Class: Metabolism > Amino acid metabolism

Reactions:
L-Glutamate <=> Ammonia + 2-Oxoglutarate. L-Glutamate + NADP+ + H2O <=> 2-Oxoglutarate + Ammonia + NADPH + H+ (R00248, EC 1.4.1.13). Catalysed by glutamate synthase (NADPH) large chain: L0M14_24805; glutamate synthase (NADPH) small chain: L0M14_02995.
L-Glutamine + 2-Oxoglutarate => L-Glutamate. 2 L-Glutamate + NADP+ <=> L-Glutamine + 2-Oxoglutarate + NADPH + H+ (R00114, EC 1.4.1.13). Catalysed by glutamate synthase (NADPH) large chain: L0M14_24805; glutamate synthase (NADPH) small chain: L0M14_02995.
L-Glutamate => L-Glutamine. ATP + L-Glutamate + Ammonia <=> ADP + Orthophosphate + L-Glutamine (R00253, EC 6.3.1.2). Catalysed by glutamine synthetase: glnA (L0M14_05055), glnA (L0M14_13480).
L-Glutamine => Ammonia + L-Glutamate. L-Glutamine + H2O <=> L-Glutamate + Ammonia (R00256, EC 3.5.1.2, 6.3.5.5). Catalysed by glutaminase: glsA (L0M14_15990); carbamoyl-phosphate synthase large subunit: carB (L0M14_08560), L0M14_27300; carbamoyl-phosphate synthase small subunit: L0M14_08555; phosphoribosylformylglycinamidine synthase subunit PurQ / glutaminase: purQ (L0M14_24195).
L-Glutamine => Carbamoyl phosphate. 2 ATP + L-Glutamine + HCO3- + H2O <=> 2 ADP + Orthophosphate + L-Glutamate + Carbamoyl phosphate (R00575, EC 6.3.5.5). Catalysed by carbamoyl-phosphate synthase large subunit: carB, L0M14_27300; carbamoyl-phosphate synthase small subunit: L0M14_08555.
2-Oxoglutaramate => 2-Oxoglutarate. 2-Oxoglutaramate + H2O <=> 2-Oxoglutarate + Ammonia (R00269, EC 3.5.1.3). Catalysed by omega-amidase: L0M14_14355.
L-Glutamine => D-Glucosamine 6-phosphate. L-Glutamine + D-Fructose 6-phosphate <=> L-Glutamate + D-Glucosamine 6-phosphate (R00768, EC 2.6.1.16). Catalysed by glutamine---fructose-6-phosphate transaminase (isomerizing): glmS (L0M14_00205).
L-Glutamine => 5-Phosphoribosylamine. 5-Phosphoribosylamine + Diphosphate + L-Glutamate <=> L-Glutamine + 5-Phospho-alpha-D-ribose 1-diphosphate + H2O (R01072, EC 2.4.2.14). Catalysed by amidophosphoribosyltransferase: purF (L0M14_24185).
(S)-1-Pyrroline-5-carboxylate <=> L-Glutamate. (S)-1-Pyrroline-5-carboxylate + NAD+ + 2 H2O <=> L-Glutamate + NADH + H+ (R00707, EC 1.2.1.88). Catalysed by 1-pyrroline-5-carboxylate dehydrogenase: pruA (L0M14_12770).
(S)-1-Pyrroline-5-carboxylate <=> L-Glutamate. (S)-1-Pyrroline-5-carboxylate + NADP+ + 2 H2O <=> L-Glutamate + NADPH + H+ (R00708, EC 1.2.1.88). Catalysed by 1-pyrroline-5-carboxylate dehydrogenase: pruA.
2-Oxosuccinamate => Oxaloacetate. 2-Oxosuccinamate + H2O <=> Oxaloacetate + Ammonia (R00348, EC 3.5.1.3). Catalysed by omega-amidase: L0M14_14355.
L-Aspartate => Oxaloacetate. L-Aspartate + H2O + Oxygen <=> Oxaloacetate + Ammonia + Hydrogen peroxide (R00357, EC 1.4.3.16). Catalysed by L-aspartate oxidase: nadB (L0M14_26705).
L-Aspartate <=> L-Asparagine. ATP + L-Aspartate + L-Glutamine + H2O <=> AMP + Diphosphate + L-Asparagine + L-Glutamate (R00578, EC 6.3.5.4). Catalysed by asparagine synthase (glutamine-hydrolysing): L0M14_01355, L0M14_03570, asnB (L0M14_20180), asnB (L0M14_21630).
L-Aspartate => N6-(1,2-Dicarboxyethyl)-AMP. GTP + IMP + L-Aspartate <=> GDP + Orthophosphate + N6-(1,2-Dicarboxyethyl)-AMP (R01135, EC 6.3.4.4). Catalysed by adenylosuccinate synthase: L0M14_28125.
N6-(1,2-Dicarboxyethyl)-AMP => Fumarate. N6-(1,2-Dicarboxyethyl)-AMP <=> Fumarate + AMP (R01083, EC 4.3.2.2). Catalysed by adenylosuccinate lyase: purB (L0M14_24210).
L-Aspartate => N-Carbamoyl-L-aspartate. Carbamoyl phosphate + L-Aspartate <=> Orthophosphate + N-Carbamoyl-L-aspartate (R01397, EC 2.1.3.2). Catalysed by aspartate carbamoyltransferase catalytic subunit: L0M14_08545.
L-Aspartate => N-(L-Arginino)succinate. ATP + L-Citrulline + L-Aspartate <=> AMP + Diphosphate + N-(L-Arginino)succinate (R01954, EC 6.3.4.5). Catalysed by argininosuccinate synthase: L0M14_27200.
